Organism: Allium sativum
Source: MapMan bin assignment (PLAZA 5.0)

Subgroup 1 (1):
Asa6G02373

E1 (2):
Asa2G05539, Asa3G04824

E2 (20):
Asa0G04009, Asa1G01319, Asa2G00973, Asa2G03219, Asa2G05050, Asa3G00267, Asa4G00272, Asa5G00597, Asa5G04012, Asa6G02141, Asa7G02824, Asa7G03477, Asa7G05164, Asa7G07262, Asa8G01069, Asa8G02682, Asa8G02971, Asa8G04456, Asa8G04842, Asa8G06048

E3 activities (283):
Asa5G05334, Asa7G05650, Asa5G05810, Asa7G03571, Asa2G03129, Asa0G02917, Asa6G04575, Asa7G03632, Asa8G05414, Asa3G04120, Asa7G04965, Asa7G02903, Asa2G02057, Asa6G04572, Asa3G03595, Asa7G06559, Asa0G05065, Asa4G01291, Asa8G04790, Asa5G00682, Asa4G03043, Asa8G01458, Asa3G02722, Asa5G05259, Asa5G02658,
Asa1G00159, Asa5G05246, Asa6G06805, Asa0G04247, Asa7G02605, Asa8G02870, Asa7G03873, Asa2G05511, Asa0G01586, Asa8G00680, Asa3G04752, Asa6G06631, Asa0G05446, Asa6G07060, Asa2G02658, Asa4G03360, Asa8G00677, Asa8G05184, Asa4G03350, Asa1G03694, Asa5G04046, Asa4G02951, Asa5G01458, Asa3G03897, Asa8G04841,
Asa6G01484, Asa2G01660, Asa1G04102, Asa4G02373, Asa2G02335, Asa6G05714, Asa1G02601, Asa2G00187, Asa2G04845, Asa7G03134, Asa8G05512, Asa7G01342, Asa2G00913, Asa0G03891, Asa3G01800, Asa5G02856, Asa8G01453, Asa3G00172, Asa0G03742, Asa8G04811, Asa8G01685, Asa3G04698, Asa7G06283, Asa2G05129, Asa3G04829,
Asa8G02701, Asa2G06722, Asa5G01344, Asa5G00843, Asa7G05639, Asa6G02127, Asa6G00826, Asa4G04969, Asa4G00309, Asa5G00833, Asa4G03566, Asa7G02406, Asa5G01348, Asa2G00253, Asa7G01202, Asa6G01415, Asa6G07178, Asa6G01927, Asa8G00784, Asa1G02387, Asa7G05525, Asa1G04276, Asa1G03742, Asa1G03301, Asa1G02746,
Asa3G03826, Asa6G07202, Asa6G02486, Asa4G02155, Asa7G03219, Asa0G00975, Asa4G04826, Asa1G00032, Asa5G01314, Asa6G02118, Asa5G05613, Asa0G04243, Asa8G01781, Asa0G01312, Asa3G01791, Asa8G00681, Asa4G02374, Asa5G01998, Asa8G03854, Asa2G00171, Asa3G02018, Asa7G06297, Asa0G04248, Asa4G03361, Asa6G03000,
Asa3G00637, Asa4G01249, Asa5G00744, Asa4G05836, Asa4G02398, Asa2G03443, Asa1G02100, Asa7G00804, Asa5G01343, Asa2G02229, Asa2G03913, Asa4G03357, Asa6G05128, Asa3G03424, Asa7G04687, Asa3G02150, Asa1G03219, Asa7G06083, Asa6G01984, Asa8G04774, Asa2G04844, Asa8G01184, Asa0G04969, Asa4G00966, Asa7G04883,
Asa2G03878, Asa2G04398, Asa4G02298, Asa4G03364, Asa2G02945, Asa4G02783, Asa3G03422, Asa1G03237, Asa8G02508, Asa6G01129, Asa6G05209, Asa7G03133, Asa8G00634, Asa8G00052, Asa8G00679, Asa5G04124, Asa2G04834, Asa6G00827, Asa6G07015, Asa7G06207, Asa5G03686, Asa8G04617, Asa7G02207, Asa3G03366, Asa4G01853,
Asa1G03463, Asa5G00973, Asa5G00844, Asa6G02999, Asa0G05001, Asa5G02675, Asa0G02433, Asa2G04843, Asa3G01799, Asa1G00448, Asa2G06060, Asa7G03641, Asa4G03365, Asa2G01055, Asa5G01530, Asa3G01810, Asa5G06082, Asa2G04703, Asa0G00470, Asa3G00634, Asa2G03879, Asa4G04800, Asa7G02603, Asa8G01901, Asa5G00684,
Asa8G02202, Asa0G05864, Asa5G00745, Asa7G01124, Asa6G07059, Asa8G02991, Asa4G01686, Asa1G03241, Asa2G06132, Asa4G03358, Asa5G04476, Asa2G06135, Asa3G04203, Asa0G03012, Asa6G03271, Asa4G06464, Asa6G02595, Asa3G03367, Asa3G03208, Asa1G02129, Asa1G02603, Asa5G01345, Asa7G01101, Asa7G06480, Asa6G02989,
Asa6G02500, Asa7G05036, Asa0G04021, Asa4G03363, Asa4G04688, Asa1G02007, Asa7G02206, Asa4G01315, Asa7G06292, Asa3G01982, Asa8G01873, Asa6G00577, Asa8G04125, Asa1G02258, Asa3G03825, Asa3G03824, Asa7G03998, Asa7G03468, Asa1G04275, Asa7G05311, Asa6G01979, Asa5G02012, Asa6G02058, Asa8G04773, Asa8G04402,
Asa4G02947, Asa2G04831, Asa5G04667, Asa0G01532, Asa4G02918, Asa7G00827, Asa7G04735, Asa6G06462, Asa4G03367, Asa8G02649, Asa6G01302, Asa5G05787, Asa3G01524, Asa7G03422, Asa6G03175, Asa7G03782, Asa4G00252, Asa3G04204, Asa2G04818, Asa8G01464, Asa7G06295, Asa0G02900, Asa7G01863, Asa6G04826, Asa5G02924,
Asa0G00859, Asa6G00345, Asa4G03359, Asa1G04382, Asa4G05467, Asa4G04989, Asa4G03919, Asa3G02731

Polyubiquitination (16):
Asa0G02565, Asa0G05864, Asa1G04382, Asa2G01450, Asa3G00930, Asa3G01549, Asa4G00392, Asa4G03566, Asa5G04476, Asa6G03271, Asa7G03782, Asa7G05189, Asa8G01184, Asa8G01685, Asa8G04402, Asa8G05744

Receptor regulatory (2):
Asa2G02641, Asa2G00720

MapMan bin: Protein homeostasis > ubiquitin-proteasome system > ubiquitin-fold protein conjugation > ubiquitin conjugation (ubiquitylation)
Identifier: 19.2.2.1
Parent bin: Protein homeostasis > ubiquitin-proteasome system > ubiquitin-fold protein conjugation
Child terms with annotated genes: Protein homeostasis > ubiquitin-proteasome system > ubiquitin-fold protein conjugation > ubiquitin conjugation (ubiquitylation) > ubiquitin-fold protein (UBQ) (1); Protein homeostasis > ubiquitin-proteasome system > ubiquitin-fold protein conjugation > ubiquitin conjugation (ubiquitylation) > ubiquitin-activating E1 protein (UBA) (2); Protein homeostasis > ubiquitin-proteasome system > ubiquitin-fold protein conjugation > ubiquitin conjugation (ubiquitylation) > ubiquitin-conjugating E2 protein (UBC) (20); Protein homeostasis > ubiquitin-proteasome system > ubiquitin-fold protein conjugation > ubiquitin conjugation (ubiquitylation) > ubiquitin-ligase E3 activities (283); Protein homeostasis > ubiquitin-proteasome system > ubiquitin-fold protein conjugation > ubiquitin conjugation (ubiquitylation) > polyubiquitination (16); Protein homeostasis > ubiquitin-proteasome system > ubiquitin-fold protein conjugation > ubiquitin conjugation (ubiquitylation) > ubiquitin receptor regulatory protein (DA1) (2)
